CD59
Organism: Macaca mulatta

Receptors in cell-cell communication lists:
1. CD2: listed by ConnectomeDB2025; inferred from the human pair; PMID 1377404, 1385156